Do004310.1 targets (part 1 of 2)
Dichanthelium oligosanthes, PlantRegMap

Method: promoter scan with the factor's binding motif, no further support

Genes with the motif in their promoter (4382):
Do000006.1, Do000008.1, Do000010.1, Do000026.1, Do000055.1, Do000058.1, Do000065.1, Do000086.1, Do000091.1, Do000109.1, Do000112.1, Do000116.1, Do000123.1, Do000125.1, Do000128.1, Do000129.1, Do000134.1, Do000136.1, Do000137.1, Do000138.1, Do000151.1, Do000152.1, Do000183.1, Do000188.1, Do000197.1,
Do000205.1, Do000210.1, Do000220.1, Do000223.1, Do000226.1, Do000230.1, Do000281.1, Do000285.1, Do000290.1, Do000294.1, Do000295.1, Do000299.1, Do000302.1, Do000304.1, Do000307.1, Do000313.1, Do000318.1, Do000322.1, Do000325.1, Do000326.1, Do000332.1, Do000335.1, Do000336.1, Do000343.1, Do000345.1,
Do000348.1, Do000352.1, Do000366.1, Do000378.1, Do000380.1, Do000395.1, Do000398.1, Do000404.1, Do000405.1, Do000424.1, Do000443.1, Do000447.1, Do000448.1, Do000471.1, Do000484.1, Do000520.1, Do000531.1, Do000548.1, Do000552.1, Do000559.1, Do000561.1, Do000567.1, Do000576.1, Do000579.1, Do000582.1,
Do000587.1, Do000588.1, Do000597.1, Do000608.1, Do000609.1, Do000610.1, Do000611.1, Do000612.1, Do000613.1, Do000656.1, Do000668.1, Do000675.1, Do000680.1, Do000699.1, Do000705.1, Do000707.1, Do000709.1, Do000710.1, Do000717.1, Do000718.1, Do000719.1, Do000721.1, Do000723.1, Do000728.1, Do000735.1,
Do000746.1, Do000751.1, Do000766.1, Do000769.1, Do000771.1, Do000778.1, Do000779.1, Do000780.1, Do000798.1, Do000812.1, Do000814.1, Do000824.1, Do000838.1, Do000858.1, Do000887.1, Do000897.1, Do000910.1, Do000914.1, Do000918.1, Do000934.1, Do000949.1, Do000951.1, Do000954.1, Do000957.1, Do000967.1,
Do000972.1, Do000975.1, Do000988.1, Do001003.1, Do001004.1, Do001009.1, Do001013.1, Do001016.1, Do001020.1, Do001026.1, Do001040.1, Do001041.1, Do001047.1, Do001048.1, Do001052.1, Do001056.1, Do001068.1, Do001070.1, Do001073.1, Do001074.1, Do001078.1, Do001081.1, Do001084.1, Do001085.1, Do001090.1,
Do001093.1, Do001094.1, Do001096.1, Do001102.1, Do001103.1, Do001104.1, Do001110.1, Do001125.1, Do001133.1, Do001137.1, Do001139.1, Do001145.1, Do001154.1, Do001160.1, Do001162.1, Do001169.1, Do001171.1, Do001174.1, Do001185.1, Do001186.1, Do001188.1, Do001190.1, Do001193.1, Do001195.1, Do001196.1,
Do001198.1, Do001201.1, Do001204.1, Do001205.1, Do001219.1, Do001220.1, Do001222.1, Do001242.1, Do001244.1, Do001246.1, Do001249.1, Do001255.1, Do001265.1, Do001274.1, Do001282.1, Do001285.1, Do001288.1, Do001290.1, Do001292.1, Do001293.1, Do001294.1, Do001301.1, Do001302.1, Do001303.1, Do001311.1,
Do001312.1, Do001316.1, Do001323.1, Do001325.1, Do001327.1, Do001342.1, Do001349.1, Do001353.1, Do001370.1, Do001374.1, Do001385.1, Do001389.1, Do001394.1, Do001401.1, Do001411.1, Do001419.1, Do001432.1, Do001454.1, Do001455.1, Do001456.1, Do001459.1, Do001466.1, Do001482.1, Do001483.1, Do001486.1,
Do001491.1, Do001502.1, Do001509.1, Do001520.1, Do001521.1, Do001534.1, Do001537.1, Do001538.1, Do001544.1, Do001552.1, Do001558.1, Do001559.1, Do001561.1, Do001578.1, Do001598.1, Do001604.1, Do001630.1, Do001633.1, Do001641.1, Do001647.1, Do001676.1, Do001692.1, Do001707.1, Do001710.1, Do001711.1,
Do001717.1, Do001719.1, Do001726.1, Do001727.1, Do001730.1, Do001740.1, Do001748.1, Do001751.1, Do001768.1, Do001771.1, Do001784.1, Do001797.1, Do001799.1, Do001807.1, Do001808.1, Do001825.1, Do001827.1, Do001853.1, Do001865.1, Do001874.1, Do001879.1, Do001882.1, Do001884.1, Do001888.1, Do001895.1,
Do001899.1, Do001904.1, Do001908.1, Do001910.1, Do001918.1, Do001921.1, Do001927.1, Do001955.1, Do001958.1, Do001963.1, Do001972.1, Do001978.1, Do001990.1, Do001992.1, Do001997.1, Do002001.1, Do002008.1, Do002012.1, Do002029.1, Do002031.1, Do002036.1, Do002039.1, Do002040.1, Do002051.1, Do002063.1,
Do002064.1, Do002065.1, Do002070.1, Do002073.1, Do002075.1, Do002083.1, Do002094.1, Do002106.1, Do002108.1, Do002110.1, Do002117.1, Do002133.1, Do002136.1, Do002137.1, Do002139.1, Do002140.1, Do002155.1, Do002174.1, Do002178.1, Do002179.1, Do002182.1, Do002191.1, Do002218.1, Do002232.1, Do002239.1,
Do002243.1, Do002250.1, Do002251.1, Do002255.1, Do002259.1, Do002260.1, Do002279.1, Do002281.1, Do002284.1, Do002294.1, Do002309.1, Do002311.1, Do002314.1, Do002337.1, Do002343.1, Do002356.1, Do002369.1, Do002387.1, Do002389.1, Do002402.1, Do002404.1, Do002412.1, Do002413.1, Do002417.1, Do002431.1,
Do002436.1, Do002452.1, Do002467.1, Do002471.1, Do002479.1, Do002484.1, Do002485.1, Do002486.1, Do002488.1, Do002492.1, Do002499.1, Do002511.1, Do002524.1, Do002530.1, Do002541.1, Do002542.1, Do002543.1, Do002544.1, Do002546.1, Do002548.1, Do002550.1, Do002553.1, Do002558.1, Do002559.1, Do002560.1,
Do002569.1, Do002576.1, Do002587.1, Do002593.1, Do002604.1, Do002605.1, Do002608.1, Do002610.1, Do002616.1, Do002617.1, Do002634.1, Do002638.1, Do002639.1, Do002643.1, Do002644.1, Do002658.1, Do002659.1, Do002660.1, Do002663.1, Do002664.1, Do002669.1, Do002678.1, Do002683.1, Do002690.1, Do002697.1,
Do002698.1, Do002714.1, Do002715.1, Do002730.1, Do002740.1, Do002742.1, Do002750.1, Do002754.1, Do002757.1, Do002765.1, Do002772.1, Do002781.1, Do002782.1, Do002786.1, Do002790.1, Do002794.1, Do002796.1, Do002797.1, Do002801.1, Do002804.1, Do002814.1, Do002819.1, Do002822.1, Do002823.1, Do002824.1,
Do002825.1, Do002827.1, Do002828.1, Do002839.1, Do002840.1, Do002847.1, Do002851.1, Do002852.1, Do002853.1, Do002860.1, Do002868.1, Do002869.1, Do002873.1, Do002878.1, Do002879.1, Do002881.1, Do002884.1, Do002889.1, Do002894.1, Do002900.1, Do002904.1, Do002906.1, Do002913.1, Do002916.1, Do002920.1,
Do002927.1, Do002929.1, Do002934.1, Do002935.1, Do002937.1, Do002947.1, Do002953.1, Do002954.1, Do002955.1, Do002959.1, Do002960.1, Do002972.1, Do002984.1, Do002993.1, Do002994.1, Do002997.1, Do002998.1, Do002999.1, Do003034.1, Do003035.1, Do003041.1, Do003048.1, Do003054.1, Do003058.1, Do003061.1,
Do003067.1, Do003072.1, Do003074.1, Do003103.1, Do003109.1, Do003116.1, Do003120.1, Do003121.1, Do003141.1, Do003148.1, Do003153.1, Do003154.1, Do003161.1, Do003174.1, Do003187.1, Do003200.1, Do003202.1, Do003205.1, Do003216.1, Do003218.1, Do003223.1, Do003225.1, Do003240.1, Do003250.1, Do003256.1,
Do003259.1, Do003262.1, Do003266.1, Do003267.1, Do003277.1, Do003278.1, Do003281.1, Do003289.1, Do003297.1, Do003313.1, Do003314.1, Do003318.1, Do003327.1, Do003334.1, Do003340.1, Do003386.1, Do003390.1, Do003393.1, Do003395.1, Do003397.1, Do003402.1, Do003407.1, Do003408.1, Do003409.1, Do003413.1,
Do003421.1, Do003425.1, Do003441.1, Do003446.1, Do003460.1, Do003465.1, Do003475.1, Do003477.1, Do003505.1, Do003510.1, Do003517.1, Do003528.1, Do003536.1, Do003564.1, Do003577.1, Do003588.1, Do003589.1, Do003595.1, Do003597.1, Do003616.1, Do003618.1, Do003619.1, Do003620.1, Do003625.1, Do003631.1,
Do003645.1, Do003651.1, Do003654.1, Do003665.1, Do003668.1, Do003679.1, Do003683.1, Do003686.1, Do003709.1, Do003710.1, Do003714.1, Do003715.1, Do003717.1, Do003718.1, Do003723.1, Do003734.1, Do003737.1, Do003747.1, Do003772.1, Do003775.1, Do003792.1, Do003793.1, Do003798.1, Do003819.1, Do003823.1,
Do003828.1, Do003830.1, Do003831.1, Do003836.1, Do003861.1, Do003883.1, Do003887.1, Do003895.1, Do003917.1, Do003925.1, Do003936.1, Do003943.1, Do003948.1, Do003949.1, Do003953.1, Do003955.1, Do003963.1, Do003979.1, Do003992.1, Do003993.1, Do004022.1, Do004027.1, Do004030.1, Do004047.1, Do004061.1,
Do004063.1, Do004064.1, Do004066.1, Do004068.1, Do004074.1, Do004086.1, Do004098.1, Do004101.1, Do004105.1, Do004108.1, Do004110.1, Do004124.1, Do004132.1, Do004145.1, Do004149.1, Do004150.1, Do004151.1, Do004173.1, Do004179.1, Do004184.1, Do004188.1, Do004191.1, Do004206.1, Do004210.1, Do004211.1,
Do004225.1, Do004228.1, Do004230.1, Do004236.1, Do004237.1, Do004243.1, Do004249.1, Do004261.1, Do004279.1, Do004284.1, Do004289.1, Do004314.1, Do004331.1, Do004336.1, Do004338.1, Do004343.1, Do004344.1, Do004348.1, Do004351.1, Do004352.1, Do004353.1, Do004359.1, Do004363.1, Do004364.1, Do004372.1,
Do004389.1, Do004395.1, Do004397.1, Do004407.1, Do004411.1, Do004412.1, Do004419.1, Do004426.1, Do004428.1, Do004435.1, Do004443.1, Do004449.1, Do004459.1, Do004460.1, Do004472.1, Do004474.1, Do004480.1, Do004491.1, Do004504.1, Do004520.1, Do004526.1, Do004527.1, Do004530.1, Do004537.1, Do004540.1,
Do004543.1, Do004545.1, Do004549.1, Do004560.1, Do004565.1, Do004575.1, Do004576.1, Do004589.1, Do004594.1, Do004595.1, Do004614.1, Do004636.1, Do004646.1, Do004669.1, Do004676.1, Do004685.1, Do004688.1, Do004690.1, Do004701.1, Do004702.1, Do004715.1, Do004739.1, Do004744.1, Do004748.1, Do004755.1,
Do004756.1, Do004761.1, Do004767.1, Do004772.1, Do004785.1, Do004786.1, Do004793.1, Do004794.1, Do004796.1, Do004802.1, Do004803.1, Do004804.1, Do004809.1, Do004817.1, Do004818.1, Do004823.1, Do004836.1, Do004843.1, Do004848.1, Do004850.1, Do004855.1, Do004864.1, Do004870.1, Do004872.1, Do004873.1,
Do004876.1, Do004882.1, Do004888.1, Do004891.1, Do004895.1, Do004912.1, Do004920.1, Do004926.1, Do004934.1, Do004943.1, Do004946.1, Do004949.1, Do004955.1, Do004963.1, Do004968.1, Do004979.1, Do004985.1, Do004987.1, Do004997.1, Do005000.1, Do005001.1, Do005013.1, Do005017.1, Do005030.1, Do005037.1,
Do005046.1, Do005053.1, Do005054.1, Do005060.1, Do005082.1, Do005085.1, Do005091.1, Do005096.1, Do005104.1, Do005122.1, Do005123.1, Do005127.1, Do005130.1, Do005135.1, Do005143.1, Do005159.1, Do005169.1, Do005174.1, Do005176.1, Do005210.1, Do005211.1, Do005212.1, Do005213.1, Do005217.1, Do005220.1,
Do005242.1, Do005251.1, Do005257.1, Do005262.1, Do005263.1, Do005264.1, Do005271.1, Do005313.1, Do005322.1, Do005325.1, Do005337.1, Do005344.1, Do005352.1, Do005370.1, Do005374.1, Do005377.1, Do005384.1, Do005386.1, Do005388.1, Do005420.1, Do005425.1, Do005428.1, Do005430.1, Do005436.1, Do005442.1,
Do005446.1, Do005448.1, Do005451.1, Do005483.1, Do005488.1, Do005492.1, Do005500.1, Do005506.1, Do005522.1, Do005527.1, Do005529.1, Do005534.1, Do005543.1, Do005545.1, Do005563.1, Do005566.1, Do005568.1, Do005576.1, Do005588.1, Do005594.1, Do005600.1, Do005601.1, Do005608.1, Do005619.1, Do005641.1,
Do005669.1, Do005694.1, Do005704.1, Do005706.1, Do005707.1, Do005708.1, Do005709.1, Do005710.1, Do005713.1, Do005715.1, Do005726.1, Do005729.1, Do005745.1, Do005746.1, Do005749.1, Do005753.1, Do005757.1, Do005760.1, Do005762.1, Do005780.1, Do005784.1, Do005789.1, Do005800.1, Do005823.1, Do005825.1,
Do005827.1, Do005829.1, Do005842.1, Do005843.1, Do005845.1, Do005846.1, Do005848.1, Do005852.1, Do005861.1, Do005880.1, Do005882.1, Do005883.1, Do005888.1, Do005890.1, Do005893.1, Do005896.1, Do005901.1, Do005909.1, Do005914.1, Do005925.1, Do005934.1, Do005943.1, Do005947.1, Do005948.1, Do005952.1,
Do005953.1, Do005958.1, Do005983.1, Do006003.1, Do006017.1, Do006023.1, Do006025.1, Do006028.1, Do006031.1, Do006032.1, Do006034.1, Do006035.1, Do006038.1, Do006040.1, Do006047.1, Do006048.1, Do006049.1, Do006057.1, Do006058.1, Do006081.1, Do006085.1, Do006095.1, Do006099.1, Do006102.1, Do006105.1,
Do006111.1, Do006112.1, Do006114.1, Do006120.1, Do006132.1, Do006138.1, Do006144.1, Do006151.1, Do006164.1, Do006176.1, Do006177.1, Do006191.1, Do006204.1, Do006205.1, Do006212.1, Do006233.1, Do006242.1, Do006251.1, Do006253.1, Do006274.1, Do006289.1, Do006292.1, Do006305.1, Do006306.1, Do006309.1,
Do006314.1, Do006318.1, Do006326.1, Do006329.1, Do006338.1, Do006340.1, Do006355.1, Do006358.1, Do006364.1, Do006367.1, Do006375.1, Do006376.1, Do006397.1, Do006405.1, Do006409.1, Do006410.1, Do006416.1, Do006418.1, Do006421.1, Do006431.1, Do006449.1, Do006451.1, Do006455.1, Do006458.1, Do006465.1,
Do006468.1, Do006471.1, Do006475.1, Do006478.1, Do006506.1, Do006507.1, Do006511.1, Do006515.1, Do006528.1, Do006530.1, Do006532.1, Do006542.1, Do006545.1, Do006551.1, Do006557.1, Do006584.1, Do006586.1, Do006590.1, Do006618.1, Do006625.1, Do006628.1, Do006635.1, Do006637.1, Do006642.1, Do006646.1,
Do006648.1, Do006658.1, Do006662.1, Do006663.1, Do006670.1, Do006674.1, Do006679.1, Do006688.1, Do006693.1, Do006695.1, Do006696.1, Do006699.1, Do006710.1, Do006722.1, Do006723.1, Do006726.1, Do006729.1, Do006738.1, Do006746.1, Do006754.1, Do006758.1, Do006809.1, Do006823.1, Do006824.1, Do006831.1,
Do006851.1, Do006856.1, Do006858.1, Do006869.1, Do006890.1, Do006900.1, Do006902.1, Do006905.1, Do006921.1, Do006923.1, Do006933.1, Do006934.1, Do006938.1, Do006939.1, Do006944.1, Do006954.1, Do006969.1, Do006982.1, Do006992.1, Do007003.1, Do007016.1, Do007017.1, Do007021.1, Do007022.1, Do007046.1,
Do007056.1, Do007073.1, Do007076.1, Do007091.1, Do007097.1, Do007102.1, Do007104.1, Do007110.1, Do007115.1, Do007132.1, Do007133.1, Do007135.1, Do007138.1, Do007139.1, Do007147.1, Do007153.1, Do007155.1, Do007156.1, Do007160.1, Do007161.1, Do007175.1, Do007180.1, Do007183.1, Do007186.1, Do007191.1,
Do007213.1, Do007234.1, Do007236.1, Do007244.1, Do007256.1, Do007260.1, Do007267.1, Do007270.1, Do007277.1, Do007283.1, Do007284.1, Do007288.1, Do007289.1, Do007293.1, Do007303.1, Do007311.1, Do007319.1, Do007322.1, Do007325.1, Do007328.1, Do007332.1, Do007333.1, Do007342.1, Do007345.1, Do007347.1,
Do007353.1, Do007366.1, Do007368.1, Do007371.1, Do007386.1, Do007401.1, Do007405.1, Do007408.1, Do007409.1, Do007410.1, Do007419.1, Do007422.1, Do007424.1, Do007430.1, Do007447.1, Do007458.1, Do007466.1, Do007478.1, Do007480.1, Do007485.1, Do007488.1, Do007490.1, Do007496.1, Do007529.1, Do007532.1,
Do007534.1, Do007545.1, Do007547.1, Do007559.1, Do007561.1, Do007577.1, Do007580.1, Do007583.1, Do007591.1, Do007595.1, Do007614.1, Do007616.1, Do007623.1, Do007628.1, Do007631.1, Do007639.1, Do007640.1, Do007645.1, Do007652.1, Do007669.1, Do007677.1, Do007680.1, Do007682.1, Do007685.1, Do007690.1,
Do007693.1, Do007703.1, Do007718.1, Do007720.1, Do007721.1, Do007726.1, Do007732.1, Do007748.1, Do007751.1, Do007790.1, Do007792.1, Do007796.1, Do007813.1, Do007836.1, Do007841.1, Do007844.1, Do007855.1, Do007860.1, Do007876.1, Do007879.1, Do007882.1, Do007886.1, Do007889.1, Do007890.1, Do007891.1,
Do007897.1, Do007904.1, Do007908.1, Do007916.1, Do007918.1, Do007922.1, Do007928.1, Do007932.1, Do007937.1, Do007944.1, Do007947.1, Do007955.1, Do007963.1, Do007966.1, Do007976.1, Do007978.1, Do007992.1, Do007996.1, Do007997.1, Do007998.1, Do008002.1, Do008004.1, Do008008.1, Do008011.1, Do008023.1,
Do008029.1, Do008039.1, Do008047.1, Do008060.1, Do008061.1, Do008068.1, Do008069.1, Do008072.1, Do008082.1, Do008085.1, Do008090.1, Do008101.1, Do008103.1, Do008107.1, Do008109.1, Do008113.1, Do008114.1, Do008115.1, Do008119.1, Do008130.1, Do008135.1, Do008140.1, Do008151.1, Do008159.1, Do008176.1,
Do008189.1, Do008219.1, Do008221.1, Do008234.1, Do008237.1, Do008249.1, Do008251.1, Do008252.1, Do008265.1, Do008277.1, Do008278.1, Do008279.1, Do008287.1, Do008307.1, Do008309.1, Do008310.1, Do008326.1, Do008327.1, Do008328.1, Do008335.1, Do008336.1, Do008339.1, Do008345.1, Do008352.1, Do008355.1,
Do008359.1, Do008360.1, Do008361.1, Do008384.1, Do008413.1, Do008417.1, Do008423.1, Do008444.1, Do008449.1, Do008468.1, Do008472.1, Do008475.1, Do008482.1, Do008499.1, Do008500.1, Do008501.1, Do008506.1, Do008511.1, Do008517.1, Do008527.1, Do008546.1, Do008554.1, Do008556.1, Do008563.1, Do008568.1,
Do008573.1, Do008574.1, Do008578.1, Do008598.1, Do008606.1, Do008607.1, Do008614.1, Do008616.1, Do008623.1, Do008627.1, Do008629.1, Do008632.1, Do008644.1, Do008670.1, Do008671.1, Do008682.1, Do008685.1, Do008688.1, Do008702.1, Do008709.1, Do008728.1, Do008731.1, Do008734.1, Do008750.1, Do008759.1,
Do008760.1, Do008769.1, Do008772.1, Do008773.1, Do008776.1, Do008781.1, Do008789.1, Do008794.1, Do008800.1, Do008805.1, Do008808.1, Do008811.1, Do008814.1, Do008828.1, Do008832.1, Do008836.1, Do008837.1, Do008844.1, Do008852.1, Do008853.1, Do008854.1, Do008862.1, Do008867.1, Do008870.1, Do008873.1,
Do008875.1, Do008886.1, Do008890.1, Do008893.1, Do008895.1, Do008897.1, Do008901.1, Do008928.1, Do008935.1, Do008945.1, Do008948.1, Do008950.1, Do008954.1, Do008958.1, Do008959.1, Do008960.1, Do008962.1, Do008963.1, Do008968.1, Do008969.1, Do008970.1, Do008989.1, Do008990.1, Do009004.1, Do009021.1,
Do009025.1, Do009030.1, Do009035.1, Do009039.1, Do009041.1, Do009064.1, Do009073.1, Do009075.1, Do009077.1, Do009088.1, Do009102.1, Do009104.1, Do009109.1, Do009112.1, Do009118.1, Do009120.1, Do009121.1, Do009128.1, Do009133.1, Do009147.1, Do009150.1, Do009160.1, Do009166.1, Do009170.1, Do009173.1,
Do009181.1, Do009182.1, Do009186.1, Do009192.1, Do009202.1, Do009211.1, Do009219.1, Do009220.1, Do009227.1, Do009245.1, Do009246.1, Do009253.1, Do009267.1, Do009269.1, Do009280.1, Do009282.1, Do009285.1, Do009287.1, Do009290.1, Do009292.1, Do009293.1, Do009294.1, Do009296.1, Do009297.1, Do009299.1,
Do009322.1, Do009340.1, Do009366.1, Do009378.1, Do009379.1, Do009381.1, Do009385.1, Do009398.1, Do009400.1, Do009401.1, Do009416.1, Do009417.1, Do009423.1, Do009426.1, Do009434.1, Do009453.1, Do009456.1, Do009468.1, Do009470.1, Do009474.1, Do009478.1, Do009482.1, Do009493.1, Do009510.1, Do009516.1,
Do009517.1, Do009528.1, Do009550.1, Do009558.1, Do009563.1, Do009567.1, Do009569.1, Do009575.1, Do009576.1, Do009582.1, Do009586.1, Do009590.1, Do009604.1, Do009605.1, Do009620.1, Do009632.1, Do009638.1, Do009645.1, Do009647.1, Do009654.1, Do009658.1, Do009659.1, Do009660.1, Do009663.1, Do009665.1,
Do009666.1, Do009669.1, Do009673.1, Do009676.1, Do009677.1, Do009688.1, Do009694.1, Do009703.1, Do009704.1, Do009713.1, Do009742.1, Do009748.1, Do009752.1, Do009768.1, Do009769.1, Do009771.1, Do009772.1, Do009777.1, Do009788.1, Do009794.1, Do009802.1, Do009812.1, Do009813.1, Do009815.1, Do009819.1,
Do009826.1, Do009836.1, Do009841.1, Do009851.1, Do009861.1, Do009871.1, Do009872.1, Do009875.1, Do009879.1, Do009881.1, Do009888.1, Do009889.1, Do009894.1, Do009900.1, Do009902.1, Do009910.1, Do009919.1, Do009927.1, Do009934.1, Do009940.1, Do009948.1, Do009950.1, Do009951.1, Do009958.1, Do009964.1,
Do009965.1, Do009968.1, Do009977.1, Do009985.1, Do009988.1, Do009989.1, Do009990.1, Do009991.1, Do009993.1, Do010015.1, Do010017.1, Do010021.1, Do010028.1, Do010039.1, Do010041.1, Do010047.1, Do010050.1, Do010060.1, Do010073.1, Do010080.1, Do010087.1, Do010093.1, Do010100.1, Do010102.1, Do010110.1,
Do010130.1, Do010133.1, Do010152.1, Do010157.1, Do010158.1, Do010159.1, Do010160.1, Do010173.1, Do010174.1, Do010183.1, Do010187.1, Do010192.1, Do010193.1, Do010197.1, Do010199.1, Do010201.1, Do010202.1, Do010204.1, Do010205.1, Do010209.1, Do010210.1, Do010216.1, Do010220.1, Do010222.1, Do010223.1,
Do010242.1, Do010248.1, Do010257.1, Do010261.1, Do010264.1, Do010278.1, Do010291.1, Do010292.1, Do010299.1, Do010302.1, Do010312.1, Do010315.1, Do010318.1, Do010320.1, Do010325.1, Do010327.1, Do010331.1, Do010335.1, Do010340.1, Do010349.1, Do010354.1, Do010361.1, Do010370.1, Do010379.1, Do010384.1,
Do010410.1, Do010413.1, Do010424.1, Do010436.1, Do010438.1, Do010446.1, Do010447.1, Do010451.1, Do010458.1, Do010470.1, Do010494.1, Do010504.1, Do010522.1, Do010523.1, Do010531.1, Do010532.1, Do010533.1, Do010539.1, Do010541.1, Do010562.1, Do010564.1, Do010571.1, Do010575.1, Do010576.1, Do010580.1,
Do010585.1, Do010589.1, Do010598.1, Do010607.1, Do010612.1, Do010614.1, Do010621.1, Do010622.1, Do010624.1, Do010625.1, Do010628.1, Do010642.1, Do010646.1, Do010650.1, Do010654.1, Do010671.1, Do010687.1, Do010689.1, Do010696.1, Do010709.1, Do010724.1, Do010742.1, Do010761.1, Do010765.1, Do010770.1,
Do010776.1, Do010784.1, Do010788.1, Do010799.1, Do010801.1, Do010802.1, Do010820.1, Do010826.1, Do010830.1, Do010834.1, Do010840.1, Do010841.1, Do010846.1, Do010847.1, Do010853.1, Do010855.1, Do010869.1, Do010878.1, Do010882.1, Do010888.1, Do010893.1, Do010904.1, Do010915.1, Do010936.1, Do010940.1,
Do010944.1, Do010963.1, Do010968.1, Do010981.1, Do010982.1, Do010989.1, Do011004.1, Do011007.1, Do011014.1, Do011015.1, Do011020.1, Do011025.1, Do011026.1, Do011032.1, Do011033.1, Do011039.1, Do011041.1, Do011056.1, Do011061.1, Do011067.1, Do011071.1, Do011091.1, Do011098.1, Do011103.1, Do011123.1,
Do011132.1, Do011142.1, Do011149.1, Do011153.1, Do011163.1, Do011181.1, Do011182.1, Do011185.1, Do011200.1, Do011211.1, Do011213.1, Do011217.1, Do011228.1, Do011233.1, Do011234.1, Do011237.1, Do011239.1, Do011246.1, Do011247.1, Do011255.1, Do011259.1, Do011286.1, Do011295.1, Do011300.1, Do011303.1,
Do011318.1, Do011320.1, Do011324.1, Do011329.1, Do011333.1, Do011336.1, Do011345.1, Do011347.1, Do011350.1, Do011351.1, Do011359.1, Do011374.1, Do011377.1, Do011385.1, Do011386.1, Do011387.1, Do011412.1, Do011415.1, Do011422.1, Do011426.1, Do011443.1, Do011445.1, Do011458.1, Do011464.1, Do011477.1,
Do011480.1, Do011487.1, Do011513.1, Do011514.1, Do011533.1, Do011540.1, Do011542.1, Do011560.1, Do011561.1, Do011572.1, Do011574.1, Do011585.1, Do011586.1, Do011589.1, Do011615.1, Do011621.1, Do011622.1, Do011633.1, Do011634.1, Do011644.1, Do011652.1, Do011665.1, Do011668.1, Do011675.1, Do011683.1,
Do011688.1, Do011690.1, Do011699.1, Do011708.1, Do011712.1, Do011734.1, Do011743.1, Do011748.1, Do011756.1, Do011758.1, Do011764.1, Do011765.1, Do011771.1, Do011772.1, Do011773.1, Do011776.1, Do011777.1, Do011782.1, Do011792.1, Do011793.1, Do011803.1, Do011804.1, Do011807.1, Do011809.1, Do011817.1,
Do011831.1, Do011860.1, Do011893.1, Do011896.1, Do011897.1, Do011899.1, Do011902.1, Do011905.1, Do011909.1, Do011912.1, Do011936.1, Do011937.1, Do011958.1, Do011972.1, Do011973.1, Do011980.1, Do011982.1, Do011984.1, Do011993.1, Do011999.1, Do012000.1, Do012014.1, Do012018.1, Do012024.1, Do012031.1,
Do012041.1, Do012057.1, Do012065.1, Do012074.1, Do012079.1, Do012100.1, Do012103.1, Do012105.1, Do012108.1, Do012110.1, Do012112.1, Do012120.1, Do012124.1, Do012125.1, Do012133.1, Do012136.1, Do012144.1, Do012149.1, Do012153.1, Do012171.1, Do012190.1, Do012202.1, Do012206.1, Do012215.1, Do012216.1,
Do012217.1, Do012226.1, Do012234.1, Do012240.1, Do012242.1, Do012251.1, Do012259.1, Do012264.1, Do012267.1, Do012269.1, Do012288.1, Do012290.1, Do012293.1, Do012299.1, Do012308.1, Do012309.1, Do012312.1, Do012322.1, Do012326.1, Do012327.1, Do012328.1, Do012341.1, Do012342.1, Do012351.1, Do012365.1,
Do012380.1, Do012382.1, Do012398.1, Do012403.1, Do012413.1, Do012422.1, Do012430.1, Do012432.1, Do012448.1, Do012474.1, Do012494.1, Do012501.1, Do012502.1, Do012504.1, Do012505.1, Do012510.1, Do012514.1, Do012536.1, Do012553.1, Do012562.1, Do012576.1, Do012590.1, Do012605.1, Do012612.1, Do012622.1,
Do012639.1, Do012641.1, Do012650.1, Do012653.1, Do012657.1, Do012670.1, Do012692.1, Do012706.1, Do012707.1, Do012709.1, Do012719.1, Do012722.1, Do012737.1, Do012751.1, Do012754.1, Do012757.1, Do012759.1, Do012764.1, Do012765.1, Do012776.1, Do012779.1, Do012788.1, Do012797.1, Do012801.1, Do012804.1,
Do012844.1, Do012845.1, Do012852.1, Do012854.1, Do012856.1, Do012863.1, Do012864.1, Do012869.1, Do012876.1, Do012880.1, Do012886.1, Do012892.1, Do012894.1, Do012900.1, Do012916.1, Do012923.1, Do012924.1, Do012933.1, Do012937.1, Do012945.1, Do012948.1, Do012954.1, Do012955.1, Do012989.1, Do013002.1,
Do013010.1, Do013011.1, Do013013.1, Do013025.1, Do013027.1, Do013030.1, Do013041.1, Do013049.1, Do013055.1, Do013064.1, Do013068.1, Do013070.1, Do013085.1, Do013094.1, Do013095.1, Do013119.1, Do013124.1, Do013142.1, Do013145.1, Do013146.1, Do013149.1, Do013155.1, Do013158.1, Do013163.1, Do013165.1,
Do013174.1, Do013189.1, Do013203.1, Do013215.1, Do013221.1, Do013229.1, Do013230.1, Do013231.1, Do013234.1, Do013242.1, Do013272.1, Do013273.1, Do013277.1, Do013287.1, Do013290.1, Do013300.1, Do013302.1, Do013314.1, Do013317.1, Do013319.1, Do013344.1, Do013347.1, Do013352.1, Do013355.1, Do013359.1,
Do013363.1, Do013373.1, Do013375.1, Do013380.1, Do013404.1, Do013405.1, Do013442.1, Do013443.1, Do013444.1, Do013447.1, Do013454.1, Do013455.1, Do013458.1, Do013462.1, Do013465.1, Do013470.1, Do013473.1, Do013486.1, Do013492.1, Do013493.1, Do013508.1, Do013516.1, Do013519.1, Do013520.1, Do013527.1,
Do013530.1, Do013547.1, Do013550.1, Do013558.1, Do013562.1, Do013576.1, Do013588.1, Do013589.1, Do013590.1, Do013597.1, Do013598.1, Do013599.1, Do013603.1, Do013604.1, Do013612.1, Do013615.1, Do013621.1, Do013637.1, Do013640.1, Do013643.1, Do013655.1, Do013659.1, Do013665.1, Do013667.1, Do013668.1,
Do013669.1, Do013682.1, Do013694.1, Do013695.1, Do013707.1, Do013710.1, Do013730.1, Do013753.1, Do013756.1, Do013757.1, Do013759.1, Do013760.1, Do013764.1, Do013777.1, Do013785.1, Do013789.1, Do013806.1, Do013811.1, Do013821.1, Do013825.1, Do013838.1, Do013844.1, Do013845.1, Do013851.1, Do013858.1,
Do013859.1, Do013865.1, Do013888.1, Do013895.1, Do013900.1, Do013901.1, Do013902.1, Do013903.1, Do013908.1, Do013915.1, Do013920.1, Do013928.1, Do013929.1, Do013936.1, Do013944.1, Do013949.1, Do013950.1, Do013951.1, Do013953.1, Do013963.1, Do013965.1, Do013966.1, Do013969.1, Do013972.1, Do013981.1,
Do013983.1, Do013987.1, Do014000.1, Do014028.1, Do014034.1, Do014045.1, Do014050.1, Do014062.1, Do014073.1, Do014077.1, Do014078.1, Do014081.1, Do014084.1, Do014091.1, Do014104.1, Do014109.1, Do014121.1, Do014122.1, Do014130.1, Do014138.1, Do014146.1, Do014148.1, Do014156.1, Do014161.1, Do014169.1,
Do014172.1, Do014174.1, Do014176.1, Do014181.1, Do014182.1, Do014183.1, Do014187.1, Do014196.1, Do014203.1, Do014207.1, Do014208.1, Do014214.1, Do014222.1, Do014247.1, Do014252.1, Do014257.1, Do014268.1, Do014274.1, Do014280.1, Do014285.1, Do014289.1, Do014294.1, Do014296.1, Do014298.1, Do014301.1,
Do014303.1, Do014306.1, Do014308.1, Do014315.1, Do014317.1, Do014325.1, Do014333.1, Do014334.1, Do014349.1, Do014353.1, Do014370.1, Do014372.1, Do014394.1, Do014395.1, Do014407.1, Do014410.1, Do014411.1, Do014422.1, Do014433.1, Do014440.1, Do014446.1, Do014451.1, Do014476.1, Do014481.1, Do014500.1,
Do014507.1, Do014515.1, Do014516.1, Do014520.1, Do014522.1, Do014527.1, Do014538.1, Do014539.1, Do014541.1, Do014555.1, Do014560.1, Do014561.1, Do014567.1, Do014571.1, Do014576.1, Do014594.1, Do014595.1, Do014596.1, Do014598.1, Do014601.1, Do014607.1, Do014609.1, Do014612.1, Do014614.1, Do014617.1,
Do014643.1, Do014645.1, Do014665.1, Do014667.1, Do014670.1, Do014672.1, Do014677.1, Do014680.1, Do014684.1, Do014689.1, Do014691.1, Do014695.1, Do014704.1, Do014705.1, Do014719.1, Do014723.1, Do014724.1, Do014738.1, Do014743.1, Do014745.1, Do014750.1, Do014761.1, Do014773.1, Do014778.1, Do014780.1,
Do014789.1, Do014791.1, Do014792.1, Do014810.1, Do014814.1, Do014825.1, Do014826.1, Do014831.1, Do014850.1, Do014855.1, Do014857.1, Do014861.1, Do014864.1, Do014867.1, Do014874.1, Do014883.1, Do014886.1, Do014891.1, Do014897.1, Do014902.1, Do014909.1, Do014919.1, Do014921.1, Do014925.1, Do014942.1
